Protein modification > lipidation > glycophosphatidylinositol (GPI) anchor addition > GPI pre-assembly > GPI N-acetylglucosamine transferase complex > component PIG-A
Setaria italica, MapMan bin assignment (PLAZA 5.0)

Identifier: 18.3.4.1.1.1
Parent bin: Protein modification > lipidation > glycophosphatidylinositol (GPI) anchor addition > GPI pre-assembly > GPI N-acetylglucosamine transferase complex

Genes assigned to this bin (1):
- Seita.9G387700
